D-alanine biosynthesis in Pseudobacillus wudalianchiensis

Class: Amino-acid biosynthesis. Proteins placed by automatic annotation (unreviewed entries).

Sub-pathway: D-alanine from L-alanine
Step 1 of 1: alanine racemase (EC 5.1.1.1). Genes: A8F95_17790 (A0A1B9AAS2)
  L-alanine = D-alanine [RHEA:20249]
